Fatty acid biosynthesis in Sesamum indicum

Class: Lipid metabolism. Proteins placed by automatic annotation (unreviewed entries).

Member: beta-ketoacyl-[acyl-carrier-protein] synthase III (EC 2.3.1.180). Genes: LOC105155690 (A0A6I9SS42), LOC105162843 (A0A6I9T5T6)
  malonyl-[ACP] + acetyl-CoA + H(+) = 3-oxobutanoyl-[ACP] + CO2 + CoA [RHEA:12080]
Member: 3-oxoacyl-[acyl-carrier-protein] reductase (EC 1.1.1.100). Genes: LOC105156680 (A0A6I9SUZ2), LOC105168376 (A0A6I9TYZ8)
  a (3R)-hydroxyacyl-[ACP] + NADP(+) = a 3-oxoacyl-[ACP] + NADPH + H(+) [RHEA:17397]
Member: very-long-chain 3-oxoacyl-CoA synthase (EC 2.3.1.199). Genes: LOC105161980 (A0A6I9T3F8), LOC105161146 (A0A6I9T4K9), LOC105160568 (A0A6I9T776), LOC105160999 (A0A6I9T8G8), LOC105165320 (A0A6I9TFD0), LOC105164826 (A0A6I9TG92), LOC105164852 (A0A6I9TGE8), LOC105168066 (A0A6I9TP22), LOC105169145 (A0A6I9TQ09), LOC105169646 (A0A6I9TQ99), LOC105166293 (A0A6I9TRN2), LOC105170671 (A0A6I9TUZ2), LOC105171620 (A0A6I9TXZ3), LOC105171618 (A0A6I9U0Z6), LOC105169645 (A0A6I9U3M7), LOC105173789 (A0A6I9U4H3), LOC105170368 (A0A6I9U6D0), LOC105176165 (A0A6I9UBQ4), LOC105177945 (A0A6I9UH67), LOC105177946 (A0A6I9UKG7), LOC105178827 (A0A6I9UZN4)
  a very-long-chain acyl-CoA + malonyl-CoA + H(+) = a very-long-chain 3-oxoacyl-CoA + CO2 + CoA [RHEA:32727]
Member: very-long-chain (3R)-3-hydroxyacyl-CoA dehydratase (EC 4.2.1.134). Genes: LOC105170380 (A0A6I9TZD0), LOC105169658 (A0A8M8UYF0)
  a very-long-chain (3R)-3-hydroxyacyl-CoA = a very-long-chain (2E)-enoyl-CoA + H2O [RHEA:45812]
Other members. Genes: LOC105157971 (A0A6I9SRL1), LOC105161229 (A0A6I9T972)
